# Inositol phosphate metabolism - Cucumis melo (muskmelon)
KEGG pathway cmo00562
Organism: Cucumis melo (muskmelon) (Eukaryotes > Plants > Eudicots > Cucumber family)
Genes are placed on KEGG's reference pathway by orthology. The organism may not use every step.
Class: Metabolism > Carbohydrate metabolism

## Inositol phosphate metabolism, Ins(1,3,4)P3 => phytate (module M00132, complete in this genome)
1. 1D-myo-Inositol 1,3,4-trisphosphate => 1D-myo-Inositol 1,3,4,6-tetrakisphosphate. ATP + 1D-myo-Inositol 1,3,4-trisphosphate <=> ADP + 1D-myo-Inositol 1,3,4,6-tetrakisphosphate (R03429, EC 2.7.1.159). Catalysed by inositol-1,3,4-trisphosphate 5/6-kinase / inositol-tetrakisphosphate 1-kinase: 103503561, 103490768, 103488158, 103498372, 103498455; inositol-1,3,4-trisphosphate 5/6-kinase: 103495365.
2. 1D-myo-Inositol 1,3,4,6-tetrakisphosphate => 1D-myo-Inositol 1,3,4,5,6-pentakisphosphate. ATP + 1D-myo-Inositol 1,3,4,6-tetrakisphosphate <=> ADP + 1D-myo-Inositol 1,3,4,5,6-pentakisphosphate (R03478, EC 2.7.1.140). Catalysed by inositol-polyphosphate multikinase: 103494615.
3. 1D-myo-Inositol 1,3,4,5,6-pentakisphosphate => Phytic acid. Phytic acid + ADP <=> 1D-myo-Inositol 1,3,4,5,6-pentakisphosphate + ATP (R05202, EC 2.7.1.158). Catalysed by inositol-pentakisphosphate 2-kinase: 103503921, 103487989.

## Inositol phosphate metabolism, PI=> PIP2 => Ins(1,4,5)P3 => Ins(1,3,4,5)P4 (module M00130, partly present)
1. 1-Phosphatidyl-D-myo-inositol => 1-Phosphatidyl-1D-myo-inositol 4-phosphate. ATP + 1-Phosphatidyl-D-myo-inositol <=> ADP + 1-Phosphatidyl-1D-myo-inositol 4-phosphate (R03361, EC 2.7.1.67). Catalysed by phosphatidylinositol 4-kinase A: 103497500, 103489597; phosphatidylinositol 4-kinase B: 103485277.
2. 1-Phosphatidyl-1D-myo-inositol 4-phosphate => 1-Phosphatidyl-D-myo-inositol 4,5-bisphosphate. ATP + 1-Phosphatidyl-1D-myo-inositol 4-phosphate <=> ADP + 1-Phosphatidyl-D-myo-inositol 4,5-bisphosphate (R03469, EC 2.7.1.68). Catalysed by 1-phosphatidylinositol-4-phosphate 5-kinase: 103503405, 103503435, 103495815, 103487565, 103491305, 103483211, 103486523, 103489570.
3. 1-Phosphatidyl-D-myo-inositol 4,5-bisphosphate => D-myo-Inositol 1,4,5-trisphosphate. 1-Phosphatidyl-D-myo-inositol 4,5-bisphosphate + H2O <=> D-myo-Inositol 1,4,5-trisphosphate + 1,2-Diacyl-sn-glycerol (R03435, EC 3.1.4.11). Catalysed by phosphatidylinositol phospholipase C, delta: 103501442, 103485573, 103497078, 103497077.
4. D-myo-Inositol 1,4,5-trisphosphate => 1D-myo-Inositol 1,3,4,5-tetrakisphosphate. Reaction R03433. No gene is listed for this step.

## Further reactions
1D-myo-Inositol 1,3,4,5-tetrakisphosphate => 1D-myo-Inositol 1,3,4-trisphosphate. 1D-myo-Inositol 1,3,4,5-tetrakisphosphate + H2O <=> 1D-myo-Inositol 1,3,4-trisphosphate + Orthophosphate (R03430, EC 3.1.3.56). Catalysed by type I inositol polyphosphate 5-phosphatase IP5P1/2: 103490810.
1D-myo-Inositol 3-phosphate => myo-Inositol. 1D-myo-Inositol 3-phosphate + H2O <=> myo-Inositol + Orthophosphate (R01187, EC 3.1.3.25). Catalysed by myo-inositol-1(or 4)-monophosphatase: 103501726; inositol-phosphate phosphatase / L-galactose 1-phosphate phosphatase: 103501724, 103484661; inositol-phosphate phosphatase / L-galactose 1-phosphate phosphatase / histidinol-phosphatase: 103499699.
1-Phosphatidyl-D-myo-inositol => Inositol 1-phosphate. 1-Phosphatidyl-D-myo-inositol + H2O <=> Inositol 1-phosphate + 1,2-Diacyl-sn-glycerol (R03332, EC 3.1.4.11, 3.1.4.3). Catalysed by phospholipase C: 103502314, 103502026, 103491977, 103496908; phosphatidylinositol phospholipase C, delta: 103501442, 103485573, 103497078, 103497077.
Inositol 1-phosphate => myo-Inositol. Inositol 1-phosphate + H2O <=> myo-Inositol + Orthophosphate (R01185, EC 3.1.3.25). Catalysed by myo-inositol-1(or 4)-monophosphatase: 103501726; inositol-phosphate phosphatase / L-galactose 1-phosphate phosphatase: 103501724, 103484661; inositol-phosphate phosphatase / L-galactose 1-phosphate phosphatase / histidinol-phosphatase: 103499699.
3-Oxopropanoate => Acetyl-CoA. 3-Oxopropanoate + CoA + NAD+ <=> Acetyl-CoA + CO2 + NADH + H+ (R00705, EC 1.2.1.18, 1.2.1.27). Catalysed by malonate-semialdehyde dehydrogenase (acetylating) / methylmalonate-semialdehyde dehydrogenase: 103495370, 103484921.
3-Oxopropanoate => Acetyl-CoA. 3-Oxopropanoate + CoA + NADP+ <=> Acetyl-CoA + CO2 + NADPH + H+ (R00706, EC 1.2.1.18). Catalysed by malonate-semialdehyde dehydrogenase (acetylating) / methylmalonate-semialdehyde dehydrogenase: 103495370, 103484921.
Glycerone phosphate => D-Glyceraldehyde 3-phosphate. D-Glyceraldehyde 3-phosphate <=> Glycerone phosphate (R01015, EC 5.3.1.1). Catalysed by triosephosphate isomerase (TIM): 103502084, 103486035, 103497295.
myo-Inositol => D-Glucuronate. myo-Inositol + Oxygen <=> D-Glucuronate + H2O (R01184, EC 1.13.99.1). Catalysed by inositol oxygenase: 103498333, 103489984, 103492281.
myo-Inositol => 1-Phosphatidyl-D-myo-inositol. CDP-diacylglycerol + myo-Inositol <=> CMP + 1-Phosphatidyl-D-myo-inositol (R01802, EC 2.7.8.11). Catalysed by CDP-diacylglycerol--inositol 3-phosphatidyltransferase: 103497336.
1-Phosphatidyl-D-myo-inositol => 1-Phosphatidyl-1D-myo-inositol 3-phosphate. ATP + 1-Phosphatidyl-D-myo-inositol <=> ADP + 1-Phosphatidyl-1D-myo-inositol 3-phosphate (R03362, EC 2.7.1.137). Catalysed by phosphatidylinositol 3-kinase: 103487692.
1-Phosphatidyl-1D-myo-inositol 3-phosphate => 1-Phosphatidyl-D-myo-inositol. 1-Phosphatidyl-1D-myo-inositol 3-phosphate + H2O <=> 1-Phosphatidyl-D-myo-inositol + Orthophosphate (R03363, EC 3.1.3.67). Catalysed by phosphatidylinositol-3,4,5-trisphosphate 3-phosphatase and dual-specificity protein phosphatase PTEN: 103495258, 103486974, 103484800.
Phosphatidylinositol-3,4,5-trisphosphate => 1-Phosphatidyl-D-myo-inositol 4,5-bisphosphate. Phosphatidylinositol-3,4,5-trisphosphate + H2O <=> 1-Phosphatidyl-D-myo-inositol 4,5-bisphosphate + Orthophosphate (R04513, EC 3.1.3.67). Catalysed by phosphatidylinositol-3,4,5-trisphosphate 3-phosphatase and dual-specificity protein phosphatase PTEN: 103495258, 103486974, 103484800.
1-Phosphatidyl-1D-myo-inositol 3-phosphate => 1-Phosphatidyl-1D-myo-inositol 3,5-bisphosphate. ATP + 1-Phosphatidyl-1D-myo-inositol 3-phosphate <=> ADP + 1-Phosphatidyl-1D-myo-inositol 3,5-bisphosphate (R05802, EC 2.7.1.150). Catalysed by 1-phosphatidylinositol-3-phosphate 5-kinase: 103495094, 103487265, 103490153, 103500645.
1-Phosphatidyl-1D-myo-inositol 3,5-bisphosphate => 1-Phosphatidyl-1D-myo-inositol 5-phosphate. 1-Phosphatidyl-1D-myo-inositol 3,5-bisphosphate + H2O <=> 1-Phosphatidyl-1D-myo-inositol 5-phosphate + Orthophosphate (R10928, EC 3.1.3.95). Catalysed by myotubularin-related protein 1/2: 103496486.
1-Phosphatidyl-1D-myo-inositol 3,5-bisphosphate => 1-Phosphatidyl-1D-myo-inositol 3-phosphate. 1-Phosphatidyl-1D-myo-inositol 3,5-bisphosphate + H2O <=> 1-Phosphatidyl-1D-myo-inositol 3-phosphate + Orthophosphate (R12124, EC 3.1.3.-). Catalysed by phosphatidylinositol 3,5-bisphosphate 5-phosphatase: 103500656, 103485370, 103499357, 103500659.
1-Phosphatidyl-1D-myo-inositol 4-phosphate => 1-Phosphatidyl-D-myo-inositol. 1-Phosphatidyl-1D-myo-inositol 4-phosphate + H2O <=> 1-Phosphatidyl-D-myo-inositol + Orthophosphate (R11680, EC 3.1.3.-). Catalysed by phosphatidylinositol 4-phosphatase: 103485192, 103486277.
myo-Inositol => 1D-myo-Inositol 3-phosphate. ATP + myo-Inositol <=> ADP + 1D-myo-Inositol 3-phosphate (R07279, EC 2.7.1.64). Catalysed by 1D-myo-inositol 3-kinase: 103497081.
D-myo-Inositol 1,4,5-trisphosphate => 1D-myo-Inositol 1,4-bisphosphate. D-myo-Inositol 1,4,5-trisphosphate + H2O <=> 1D-myo-Inositol 1,4-bisphosphate + Orthophosphate (R03394, EC 3.1.3.56). Catalysed by type I inositol polyphosphate 5-phosphatase IP5P1/2: 103490810.
myo-Inositol 4-phosphate => myo-Inositol. myo-Inositol 4-phosphate + H2O <=> myo-Inositol + Orthophosphate (R01186, EC 3.1.3.25). Catalysed by myo-inositol-1(or 4)-monophosphatase: 103501726; inositol-phosphate phosphatase / L-galactose 1-phosphate phosphatase: 103501724, 103484661; inositol-phosphate phosphatase / L-galactose 1-phosphate phosphatase / histidinol-phosphatase: 103499699.
D-myo-Inositol 1,4,5-trisphosphate => 1D-myo-Inositol 1,4,5,6-tetrakisphosphate. ATP + D-myo-Inositol 1,4,5-trisphosphate <=> ADP + 1D-myo-Inositol 1,4,5,6-tetrakisphosphate (R05800, EC 2.7.1.151). Catalysed by inositol-polyphosphate multikinase: 103494615.
1D-myo-Inositol 1,4,5,6-tetrakisphosphate => 1D-myo-Inositol 1,3,4,5,6-pentakisphosphate. ATP + 1D-myo-Inositol 1,4,5,6-tetrakisphosphate <=> ADP + 1D-myo-Inositol 1,3,4,5,6-pentakisphosphate (R05801, EC 2.7.1.151). Catalysed by inositol-polyphosphate multikinase: 103494615.
1D-myo-Inositol 1,3,4,5-tetrakisphosphate => D-myo-Inositol 1,4,5-trisphosphate. 1D-myo-Inositol 1,3,4,5-tetrakisphosphate + H2O <=> D-myo-Inositol 1,4,5-trisphosphate + Orthophosphate (R03434, EC 3.1.3.62). Catalysed by multiple inositol-polyphosphate phosphatase / 2,3-bisphosphoglycerate 3-phosphatase: 103495130, 103495131.
1D-myo-Inositol 1,3,4-trisphosphate => 1D-myo-Inositol 1,3,4,5-tetrakisphosphate. ATP + 1D-myo-Inositol 1,3,4-trisphosphate <=> ADP + 1D-myo-Inositol 1,3,4,5-tetrakisphosphate (R03428, EC 2.7.1.159). Catalysed by inositol-1,3,4-trisphosphate 5/6-kinase / inositol-tetrakisphosphate 1-kinase: 103503561, 103490768, 103488158, 103498372, 103498455; inositol-1,3,4-trisphosphate 5/6-kinase: 103495365.
1D-myo-Inositol 3,4,5,6-tetrakisphosphate <=> 1D-myo-Inositol 1,3,4,5,6-pentakisphosphate. ATP + 1D-myo-Inositol 3,4,5,6-tetrakisphosphate <=> ADP + 1D-myo-Inositol 1,3,4,5,6-pentakisphosphate (R03479, EC 2.7.1.134). Catalysed by inositol-1,3,4-trisphosphate 5/6-kinase / inositol-tetrakisphosphate 1-kinase: 103503561, 103490768, 103488158, 103498372, 103498455.
D-Glucose 6-phosphate <=> 1D-myo-Inositol 3-phosphate (R07324, EC 5.5.1.4). Catalysed by myo-inositol-1-phosphate synthase: 103494408, 103484990.

## Modules complete in this genome
Inositol phosphate metabolism, Ins(1,3,4)P3 => phytate (M00132)
UDP-GlcA biosynthesis, myo-inositol => GlcA => UDP-GlcA (M00994)
